# lipid metabolism > 'exotics' (steroids, squalene etc) > phosphatidylcholinesterol O-acyltransferase

Organism: Physcomitrium patens
Source: MapMan bin assignment (MapMan 3, cosmoss V1.6)

Genes assigned to this bin (7):
- Pp1s327_22V6.1
- Pp1s30_186V6.1
- Pp1s324_50V6.1
- Pp1s336_57V6.1
- Pp1s229_7V6.1
- Pp1s85_138V6.1
- Pp1s30_186V6.2

Identifier: 11.8.10
Parent bin: lipid metabolism > ''exotics'' (steroids, squalene etc)
